A KEGG organism pathway
Organism: Mesoflavibacter sp. HG96 (Prokaryotes > Bacteria > Bacteroidota > Mesoflavibacter)
Derived from the reference map by orthology, which does not show that the pathway is active here.
Only part of this genome's gene assignments is listed here.

[Reactions]
Daidzin => Daidzein. Daidzin + H2O <=> Daidzein + beta-D-Glucose (R13051, EC 3.2.1.21). Catalysed by beta-glucosidase: C7H62_0925, C7H62_2161.
Genistin => Genistein. Genistin + H2O <=> Genistein + beta-D-Glucose (R13052, EC 3.2.1.21). Catalysed by beta-glucosidase: C7H62_0925, C7H62_2161.
Isoquercitrin => Quercetin. Isoquercitrin + H2O <=> Quercetin + beta-D-Glucose (R13065, EC 3.2.1.21). Catalysed by beta-glucosidase: C7H62_0925, C7H62_2161.
Naringenin 7-O-beta-D-glucoside => Naringenin. Naringenin 7-O-beta-D-glucoside + H2O <=> Naringenin + beta-D-Glucose (R13081, EC 3.2.1.21). Catalysed by beta-glucosidase: C7H62_0925, C7H62_2161.

Name of this pathway: Degradation of flavonoids - Mesoflavibacter sp. HG96
KEGG pathway mesq00946
Class: Metabolism > Biosynthesis of other secondary metabolites
